One subsystem of AGORA2 Porphyromonas somerae DSM 23386, a genome-scale metabolic model of Porphyromonas somerae DSM 23386, version 2.01: 9 reactions and 6 genes.
Reactions are grouped by the subsystem they have in other AGORA2 strains.

1. 5aizc decarboxylase, EC 4.1.1.21
   5-amino-1-(5-phospho-D-ribosyl)imidazole-4-carboxylate + H+ => 5-amino-1-(5-phospho-D-ribosyl)imidazole + CO2  (cytoplasm)
   Genes: (g.29662.CDS.811 and unknown gene) or g.29662.CDS.811

2. 5-Nucleotidase (IMP), EC 3.1.3.5, 3.1.3.99
   H2O + IMP => Inosine + phosphate  (cytoplasm)
   Genes: g.29662.CDS.521

3. Purine-Nucleoside Phosphorylase (Inosine), EC 2.4.2.1, 2.4.2.15
   Inosine + phosphate <=> Hypoxanthine + alpha-D-Ribose 1-phosphate  (cytoplasm)
   Genes: g.29662.CDS.652 or g.29662.CDS.120

4. Purine-Nucleoside Phosphorylase (Deoxyinosine), EC 2.4.2.1, 2.4.2.4
   Deoxyinosine + phosphate <=> 2-Deoxy-D-ribose 1-phosphate + Hypoxanthine  (cytoplasm)
   Genes: g.29662.CDS.120 or g.29662.CDS.652

5. Purine-Nucleoside Phosphorylase (Deoxyadenosine), EC 2.4.2.1
   2-deoxyadenosine + phosphate <=> 2-Deoxy-D-ribose 1-phosphate + Adenine  (cytoplasm)
   Genes: g.29662.CDS.652 or g.29662.CDS.120

6. Purine-Nucleoside Phosphorylase (Deoxyguanosine), EC 2.4.2.1, 2.4.2.4
   Deoxyguanosine + phosphate <=> 2-Deoxy-D-ribose 1-phosphate + Guanine  (cytoplasm)
   Genes: g.29662.CDS.652 or g.29662.CDS.120

7. Purine-Nucleoside Phosphorylase (Guanosine), EC 2.4.2.1, 2.4.2.15
   Guanosine + phosphate <=> Guanine + alpha-D-Ribose 1-phosphate  (cytoplasm)
   Genes: g.29662.CDS.120 or g.29662.CDS.652

8. Ureidoglycine aminohydrolase, EC 3.5.3.26
   H2O + Ureidoglycine <=> Ammonium + (-)-Ureidoglycolate  (cytoplasm)
   Genes: g.29662.CDS.496

9. Xanthine phosphoribosyltransferase, reversible, EC 2.4.2.22, 2.4.2.8
   Diphosphate + Xanthosine 5-phosphate <=> 5-Phospho-alpha-D-ribose 1-diphosphate + Xanthine  (cytoplasm)
   Genes: g.29662.CDS.1067

Subsystem: Purine catabolism